EMBL GEMs Asaccharospora irregularis DSM 2635: genome-scale metabolic model of Asaccharospora irregularis DSM 2635
Built automatically with CarveMe from the RefSeq genome (Machado et al. 2018, PMID 30192979).

The model has 1077 reactions, 855 metabolites and 462 genes. Metabolites by compartment: cytosol 588, periplasm 143, extracellular space 124.
The model file names no subsystems; reactions are grouped by the subsystem or pathway that their identifiers have in BiGG, VMH, KEGG or MetaCyc, so a group may be only a fragment of its pathway.

Subsystems (reactions, genes):
- Exchange and demand reactions: 126, 0
- Cofactor and Prosthetic Group Biosynthesis: 95, 70
- Cell Envelope Biosynthesis: 91, 32
- Nucleotide Salvage Pathway: 89, 41
- Glycerophospholipid metabolism: 87, 8
- Transport, Inner Membrane: 86, 20
- Transport: 50, 56
- Transport, Outer Membrane Porin: 49, 3
- Alternate Carbon Metabolism: 34, 34
- Transport, extracellular: 29, 16
- Membrane Lipid Metabolism: 25, 9
- Purine and Pyrimidine Biosynthesis: 22, 21
- Inorganic Ion Transport and Metabolism: 22, 12
- Tyrosine, Tryptophan, and Phenylalanine Metabolism: 18, 25
- Arginine and proline metabolism: 14, 11
- Threonine and Lysine Metabolism: 13, 13
- Murein Recycling: 12, 7
- Murein Biosynthesis: 12, 5
- Glycolysis / Gluconeogenesis: 11, 18
- Cysteine Metabolism: 10, 13
- Methionine Metabolism: 9, 7
- Membrane Metabolism: 9, 0
- Transport, Outer Membrane: 8, 2
- Alanine and Aspartate Metabolism: 8, 9
- Reactions with no subsystem: 8, 6
- Pentose phosphate pathway: 8, 7
- Nitrogen metabolism: 7, 6
- Pyruvate metabolism: 6, 8
- Energy Metabolism: 6, 6
- Folate Metabolism: 6, 5
- Glycine and Serine Metabolism: 5, 8
- Vitamins and Cofactor Biosynthesis: 4, 3
- Amino acids and related molecules: 4, 2
- Oxidative Phosphorylation: 4, 6
- Pyrimidine metabolism: 4, 4
- Fatty Acid Metabolism: 4, 0
- Glutamate metabolism: 4, 3
- Nucleotides and nucleic acids: 3, 3
- Nucleotide Metabolism: 3, 3
- Amino Acid Metabolism: 3, 2
- Purine metabolism: 3, 2
- Butanoate metabolism: 3, 3
- Citric Acid Cycle: 3, 3
- Galactose metabolism: 3, 1
- Methylglyoxal Metabolism: 3, 3
- Central Metabolism: 3, 2
- Anaplerotic Reactions: 3, 2
- Aromatic Compound degradation: 2, 0
- Glycine, serine and threonine metabolism: 2, 5
- Riboflavin metabolism: 2, 2
- Valine, leucine, and isoleucine metabolism: 2, 2
- Sulfur metabolism: 2, 0
- NAD Metabolism: 2, 2
- Biomass and maintenance functions: 2, 3
- Vitamins & Cofactor Biosynthesis: 1, 1
- Nucleotides: 1, 1
- Thiamine metabolism: 1, 1
- IMP Biosynthesis: 1, 1
- Stickland Reaction: 1, 0
- Carbohydrates and related molecules: 1, 0
- ATP-driven transport: 1, 3
- Alternate Carbon and Nitrogen source, Amines and Polyamines Metabolism: 1, 1
- Coenzymes and prosthetic groups: 1, 1
- Other Amino Acid Metabolism: 1, 0
- Folate biosynthesis: 1, 2
- Fatty acid synthesis: 1, 0
- Phosphate and sulfur: 1, 0
- Membrane bioenergetics: 1, 1
- One carbon pool by folate: 1, 0
- Glyoxylate and dicarboxylate metabolism: 1, 0
- Glutathione metabolism: 1, 1
- Nitrite metabolism: 1, 2
- Fructose and mannose metabolism: 1, 1
- Nicotinate and nicotinamide metabolism: 1, 1
- Nitrate Reduction Pathway: 1, 3
- Photorespiration/Glyoxylate Degredation: 1, 1
- TCA cycle: 1, 1
- Propanoate metabolism: 1, 0
- Histidine metabolism: 1, 1
- Vitamin B6 metabolism: 1, 0
- Pyridoxine Metabolism: 1, 0
- Raffinose Metabolism: 1, 1
- Alanine, aspartate and glutamate metabolism: 1, 1
- SUC transport: 1, 0
- Glycine, serine, alanine, and threonine metabolism: 1, 2
- Tryptophan metabolism: 1, 4
- Aminosugar metabolism: 1, 1
- UREA CYCLE: 1, 0

Biomass reaction Biomass reaction: 0.000215957 10-Formyltetrahydrofolate + 0.497466 L-Alanine + 0.000215957 S-Adenosyl-L-methionine + 0.286451 L-Arginine + 0.233442 L-Asparagine + 0.233442 L-Aspartate + 52.4155 ATP + 0.00504062 Calcium + 0.00504062 Chloride + 0.000557809 Coenzyme A + 9.68419e-05 Co2+ + 0.129292 CTP + 0.000686609 Cu2+ + 0.0886878 L-Cysteine + 0.0253397 DATP + 0.0261638 DCTP + 0.0261638 DGTP + 0.0253397 DTTP + 0.000215957 Flavin adenine dinucleotide oxidized + 0.00650293 Fe2+ + 0.00756142 Fe3+ + 0.254849 L-Glutamine + 0.254849 L-Glutamate + 0.59329 Glycine + 0.208303 GTP + 47.0666 H2O + 0.0917461 L-Histidine + 0.281354 L-Isoleucine + 0.189029 Potassium + 0.436303 L-Leucine + 0.332324 L-Lysine + 0.148832 L-Methionine + 0.00840103 Magnesium + 0.000215957 5,10-Methylenetetrahydrofolate + 0.000669178 Mn2+ + 9.68419e-05 Menaquinol 8 + 0.00177318 Nicotinamide adenine dinucleotide + 0.000432883 Nicotinamide adenine dinucleotide phosphate + 0.179414 L-Phenylalanine + 0.214074 L-Proline + 0.000215957 Pyridoxal 5'-phosphate + 0.000215957 Riboflavin + 0.208977 L-Serine + 0.004201 Sulfate + 0.000215957 5,6,7,8-Tetrahydrofolate + 0.000215957 Thiamine diphosphate + 0.245675 L-Threonine + 0.0550478 L-Tryptophan + 0.133541 L-Tyrosine + 0.0968419 Undecaprenyl-diphospho-N-acetylmuramoyl-(N-acetylglucosamine)-L-ala-D-glu-meso-2,6-diaminopimeloyl-D-ala-D-ala + 0.139553 UTP + 0.409798 L-Valine + 0.000330231 Zinc => 52.2462 ADP + 52.2462 H+ + 52.242 Phosphate + 0.749462 Diphosphate